AMP biosynthesis via de novo pathway in Sinorhizobium meliloti 1021

Class: Purine metabolism. Proteins placed by automatic annotation (unreviewed entries).

Sub-pathway: AMP from IMP
Step 2 of 2: adenylosuccinate lyase (EC 4.3.2.2). Genes: purB (SMc00508, Q92PJ3)
  N(6)-(1,2-dicarboxyethyl)-AMP = fumarate + AMP [RHEA:16853]
  (2S)-2-[5-amino-1-(5-phospho-beta-D-ribosyl)imidazole-4-carboxamido]succinate = 5-amino-1-(5-phospho-beta-D-ribosyl)imidazole-4-carboxamide + fumarate [RHEA:23920]
